Hexose metabolism in Fibrisoma limi BUZ 3

Class: Carbohydrate metabolism. Proteins placed by automatic annotation (unreviewed entries).

Member: aldose 1-epimerase (EC 5.1.3.3). Genes: BN8_00694 (I2GCX5), BN8_02476 (I2GHK9), mro (BN8_04826, I2GNT3)
  alpha-D-glucose = beta-D-glucose [RHEA:10264]
